Path2Models BMID000000141859: Biosynthesis of unsaturated fatty acids
Organism: Malassezia globosa (strain ATCC MYA-4612 / CBS 7966)
9 reactions and 7 genes.
The model assigns no subsystems; reactions are grouped by the KEGG pathway of their KEGG reaction, so a group may be only a fragment of its pathway. Arrows are two-way because the pipeline did not curate directions.

reaction | equation | compartment | EC | gene rule | PMID
Palmitoyl-CoA hydrolase | H2O + palmitoyl-CoA <=> H(+) + palmitate + CoA | intracellular | 3.1.2.2, 3.1.2.22 | MGL_1417 or MGL_0129 or MGL_3626 | -
R07950 | FAD + (6Z,9Z,12Z,15Z,18Z)-Tetracosapentaenoyl-CoA <=> FADH2 + (2E,6Z,9Z,12Z,15Z,18Z)-Tetracosahexa-2,6,9,12,15,18-enoyl-CoA | intracellular | 1.3.3.6 | MGL_4209 | -
R07759 | H(+) + 3-oxooctadecanoyl-CoA(4-) + NADPH <=> 3-hydroxyoctadecanoyl-CoA(4-) + NADP(+) | intracellular | 1.1.1.-, 1.1.1.211, 1.1.1.330 | MGL_1839 | -
R07760 | H2O + trans-2-octadecenoyl-CoA(4-) <=> 3-hydroxyoctadecanoyl-CoA(4-) | intracellular | 4.2.1.-, 4.2.1.134, 4.2.1.17, 4.2.1.74 | MGL_2260 | -
R07763 | H(+) + 3-Oxostearoyl-[acp] + NADPH <=> 3-Hydroxyoctadecanoyl-[acp] + NADP(+) | intracellular | 1.1.1.100 | MGL_1839 | -
R07764 | H2O + (2E)-Octadecenoyl-[acp] <=> 3-Hydroxyoctadecanoyl-[acp] | intracellular | 4.2.1.134 | MGL_2260 | -
R07761 | H(+) + NADPH + trans-2-octadecenoyl-CoA(4-) <=> stearoyl-CoA(4-) + NADP(+) | intracellular | 1.3.1.-, 1.3.1.38 | MGL_0166 | -
R07765 | H(+) + NADH(2-) + (2E)-Octadecenoyl-[acp] <=> Octadecanoyl-[acyl-carrier protein] + NAD(+) | intracellular | 1.3.1.93 | MGL_0166 | -
R07934 | FAD + (6Z,9Z,12Z,15Z,18Z,21Z)-Tetracosahexaenoyl-CoA <=> FADH2 + (2E,6Z,9Z,12Z,15Z,18Z,21Z)-Tetracosahepta-2,6,9,12,15,18,21-enoyl- CoA | intracellular | 1.3.3.6 | MGL_4209 | -